AGORA2 Klebsiella pneumoniae ERR2221121: Glycerophospholipid metabolism (part 2 of 2)
Organism: Klebsiella pneumoniae ERR2221121
191 reactions and 31 genes.
Reactions are grouped by the subsystem they have in other AGORA2 strains.

100. anteisoheptadecanoyl-1-acylglycerol-3-phosphate O-acyltransferase, EC 2.3.1.51
   1-anteisoheptadecanoyl-sn-glycerol 3-phosphate (14-methyl-hexadecanoyl, anteiso-C17) + fa12coa,Anteiso-C17:0 CoA Anteisoheptadecanoyl-CoA => CoA + 1,2-dianteisoheptadecanoyl-sn-glycerol 3-phosphate (14-methyl-hexadecanoyl, anteiso-C17)  (cytoplasm)
   Genes: ERR2221121.contigs.RAST.CDS.4544

101. anteisoheptadecanoyl-phosphatidate cytidylyltransferase, EC 2.7.7.41
   CTP + H+ + 1,2-dianteisoheptadecanoyl-sn-glycerol 3-phosphate (14-methyl-hexadecanoyl, anteiso-C17) => CDP-1,2-dianteisoheptadecanoylglycerol (14-methyl-hexadecanoyl, anteiso-C17) + Diphosphate  (cytoplasm)
   Genes: ERR2221121.contigs.RAST.CDS.2044

102. anteisoheptadecanoyl-CDPdiacylglycerolsn-glycerol-3-phosphate 3-phosphatidyltransferase, EC 2.7.8.5
   CDP-1,2-dianteisoheptadecanoylglycerol (14-methyl-hexadecanoyl, anteiso-C17) + Glycerol 3-phosphate => CMP + H+ + Phosphatidylglycerophosphate (14-methyl-hexadecanoyl, anteiso-C17)  (cytoplasm)
   Genes: ERR2221121.contigs.RAST.CDS.5007

103. anteisoheptadecanoyl-Phosphatidylglycerophosphate phosphohydrolase, EC 3.1.3.27
   H2O + Phosphatidylglycerophosphate (14-methyl-hexadecanoyl, anteiso-C17) => Phosphatidylglycerol (14-methyl-hexadecanoyl, anteiso-C17) + phosphate  (cytoplasm)
   Genes: ERR2221121.contigs.RAST.CDS.2439 or ERR2221121.contigs.RAST.CDS.4093

104. anteisoheptadecanoyl-CDPdiacylglycerol-serine O-phosphatidyltransferase, EC 2.7.8.8
   CDP-1,2-dianteisoheptadecanoylglycerol (14-methyl-hexadecanoyl, anteiso-C17) + L-serine => CMP + H+ + Phosphatidylserine (14-methyl-hexadecanoyl, anteiso-C17)  (cytoplasm)
   Genes: ERR2221121.contigs.RAST.CDS.5528

105. anteisoheptadecanoyl-phosphatidylserine decarboxylase, EC 4.1.1.65
   H+ + Phosphatidylserine (14-methyl-hexadecanoyl, anteiso-C17) => CO2 + Phosphatidylethanolamine (14-methyl-hexadecanoyl, anteiso-C17)  (cytoplasm)
   Genes: ERR2221121.contigs.RAST.CDS.1492

106. isotetradecanoyl-glycerol-3-phosphate O-acyltransferase, EC 2.3.1.15
   Glycerol 3-phosphate + H+ + fa1coa,Iso-C14:0 CoA Isotetradecanoyl-CoA => 1-isotetradecanoyl-sn-glycerol 3-phosphate (12-methyl-tridecanoyl, iso-C14) + CoA  (cytoplasm)
   Genes: ERR2221121.contigs.RAST.CDS.1214 or (ERR2221121.contigs.RAST.CDS.2112 and ERR2221121.contigs.RAST.CDS.4514)

107. isotetradecanoyl-1-acylglycerol-3-phosphate O-acyltransferase, EC 2.3.1.51
   1-isotetradecanoyl-sn-glycerol 3-phosphate (12-methyl-tridecanoyl, iso-C14) + fa1coa,Iso-C14:0 CoA Isotetradecanoyl-CoA => CoA + H+ + 1,2-diisotetradecanoyl-sn-glycerol 3-phosphate (12-methyl-tridecanoyl, iso-C14)  (cytoplasm)
   Genes: ERR2221121.contigs.RAST.CDS.4544

108. isotetradecanoyl-phosphatidate cytidylyltransferase, EC 2.7.7.41
   CTP + H+ + 1,2-diisotetradecanoyl-sn-glycerol 3-phosphate (12-methyl-tridecanoyl, iso-C14) => CDP-1,2-diisotetradecanoylglycerol (12-methyl-tridecanoyl, iso-C14) + Diphosphate  (cytoplasm)
   Genes: ERR2221121.contigs.RAST.CDS.2044

109. isotetradecanoyl-CDPdiacylglycerolsn-glycerol-3-phosphate 3-phosphatidyltransferase, EC 2.7.8.5
   CDP-1,2-diisotetradecanoylglycerol (12-methyl-tridecanoyl, iso-C14) + Glycerol 3-phosphate => CMP + H+ + Phosphatidylglycerophosphate (12-methyltridecanoyl, iso-C14)  (cytoplasm)
   Genes: ERR2221121.contigs.RAST.CDS.5007

110. isotetradecanoyl-Phosphatidylglycerophosphate phosphohydrolase, EC 3.1.3.27
   H2O + Phosphatidylglycerophosphate (12-methyltridecanoyl, iso-C14) => Phosphatidylglycerol (12-methyltridecanoyl, iso-C14) + phosphate  (cytoplasm)
   Genes: ERR2221121.contigs.RAST.CDS.2439 or ERR2221121.contigs.RAST.CDS.4093

111. isotetradecanoyl-CDPdiacylglycerol-serine O-phosphatidyltransferase, EC 2.7.8.8
   CDP-1,2-diisotetradecanoylglycerol (12-methyl-tridecanoyl, iso-C14) + L-serine => CMP + H+ + Phosphatidylserine (12-methyl-tridecanoyl, iso-C14)  (cytoplasm)
   Genes: ERR2221121.contigs.RAST.CDS.5528

112. isotetradecanoyl-phosphatidylserine decarboxylase, EC 4.1.1.65
   H+ + Phosphatidylserine (12-methyl-tridecanoyl, iso-C14) => CO2 + Phosphatidylethanolamine (12-methyl-tridecanoyl, iso-C14)  (cytoplasm)
   Genes: ERR2221121.contigs.RAST.CDS.1492

113. isopentadecanoyl-glycerol-3-phosphate O-acyltransferase, EC 2.3.1.15
   Glycerol 3-phosphate + H+ + fa3coa,Iso-C15:0 CoA Isopentadecanoyl-CoA => 1-isopentadecanoyl-sn-glycerol 3-phosphate (13-methyl-tetradecanoyl, iso-C15) + CoA  (cytoplasm)
   Genes: ERR2221121.contigs.RAST.CDS.1214 or (ERR2221121.contigs.RAST.CDS.4514 and ERR2221121.contigs.RAST.CDS.2112)

114. isopentadecanoyl-1-acylglycerol-3-phosphate O-acyltransferase, EC 2.3.1.51
   1-isopentadecanoyl-sn-glycerol 3-phosphate (13-methyl-tetradecanoyl, iso-C15) + fa3coa,Iso-C15:0 CoA Isopentadecanoyl-CoA => CoA + H+ + 1,2-diisopentadecanoyl-sn-glycerol 3-phosphate (13-methyl-tetradecanoyl, iso-C15)  (cytoplasm)
   Genes: ERR2221121.contigs.RAST.CDS.4544

115. isopentadecanoyl-phosphatidate cytidylyltransferase, EC 2.7.7.41
   CTP + H+ + 1,2-diisopentadecanoyl-sn-glycerol 3-phosphate (13-methyl-tetradecanoyl, iso-C15) => CDP-1,2-diisopentadecanoylglycerol (13-methyl-tetradecanoyl, iso-C15) + Diphosphate  (cytoplasm)
   Genes: ERR2221121.contigs.RAST.CDS.2044

116. isopentadecanoyl-CDPdiacylglycerolsn-glycerol-3-phosphate 3-phosphatidyltransferase, EC 2.7.8.5
   CDP-1,2-diisopentadecanoylglycerol (13-methyl-tetradecanoyl, iso-C15) + Glycerol 3-phosphate => CMP + H+ + Phosphatidylglycerophosphate (13-methyltetradecanoyl, iso-C15)  (cytoplasm)
   Genes: ERR2221121.contigs.RAST.CDS.5007

117. isopentadecanoyl-Phosphatidylglycerophosphate phosphohydrolase, EC 3.1.3.27
   H2O + Phosphatidylglycerophosphate (13-methyltetradecanoyl, iso-C15) => Phosphatidylglycerol (13-methyltetradecanoyl, iso-C15) + phosphate  (cytoplasm)
   Genes: ERR2221121.contigs.RAST.CDS.2439 or ERR2221121.contigs.RAST.CDS.4093

118. isopentadecanoyl-CDPdiacylglycerol-serine O-phosphatidyltransferase, EC 2.7.8.8
   CDP-1,2-diisopentadecanoylglycerol (13-methyl-tetradecanoyl, iso-C15) + L-serine => CMP + H+ + Phosphatidylserine (13-methyl-tetradecanoyl, iso-C15)  (cytoplasm)
   Genes: ERR2221121.contigs.RAST.CDS.5528

119. isopentadecanoyl-phosphatidylserine decarboxylase, EC 4.1.1.65
   H+ + Phosphatidylserine (13-methyl-tetradecanoyl, iso-C15) => CO2 + Phosphatidylethanolamine (13-methyl-tetradecanoyl, iso-C15)  (cytoplasm)
   Genes: ERR2221121.contigs.RAST.CDS.1492

120. isohexadecanoyl-glycerol-3-phosphate O-acyltransferase, EC 2.3.1.15
   Glycerol 3-phosphate + H+ + fa6coa,Iso-C16:0 CoA Isohexadecanoyl-CoA => 1-isohexadecanoyl-sn-glycerol 3-phosphate (14-methyl-pentadecanoyl, iso-C16) + CoA  (cytoplasm)
   Genes: ERR2221121.contigs.RAST.CDS.1214 or (ERR2221121.contigs.RAST.CDS.2112 and ERR2221121.contigs.RAST.CDS.4514)

121. isohexadecanoyl-1-acylglycerol-3-phosphate O-acyltransferase, EC 2.3.1.51
   1-isohexadecanoyl-sn-glycerol 3-phosphate (14-methyl-pentadecanoyl, iso-C16) + fa6coa,Iso-C16:0 CoA Isohexadecanoyl-CoA => CoA + H+ + 1,2-diisohexadecanoyl-sn-glycerol 3-phosphate (14-methyl-pentadecanoyl, iso-C16)  (cytoplasm)
   Genes: ERR2221121.contigs.RAST.CDS.4544

122. isohexadecanoyl-phosphatidate cytidylyltransferase, EC 2.7.7.41
   CTP + H+ + 1,2-diisohexadecanoyl-sn-glycerol 3-phosphate (14-methyl-pentadecanoyl, iso-C16) => CDP-1,2-diisohexadecanoylglycerol (14-methyl-pentadecanoyl, iso-C16) + Diphosphate  (cytoplasm)
   Genes: ERR2221121.contigs.RAST.CDS.2044

123. isohexadecanoyl-CDPdiacylglycerolsn-glycerol-3-phosphate 3-phosphatidyltransferase, EC 2.7.8.5
   CDP-1,2-diisohexadecanoylglycerol (14-methyl-pentadecanoyl, iso-C16) + Glycerol 3-phosphate => CMP + H+ + Phosphatidylglycerophosphate (14-methylpentadecanoyl, iso-C16)  (cytoplasm)
   Genes: ERR2221121.contigs.RAST.CDS.5007

124. isohexadecanoyl-Phosphatidylglycerophosphate phosphohydrolase, EC 3.1.3.27
   H2O + Phosphatidylglycerophosphate (14-methylpentadecanoyl, iso-C16) => Phosphatidylglycerol (14-methylpentadecanoyl, iso-C16) + phosphate  (cytoplasm)
   Genes: ERR2221121.contigs.RAST.CDS.2439 or ERR2221121.contigs.RAST.CDS.4093

125. isohexadecanoyl-CDPdiacylglycerol-serine O-phosphatidyltransferase, EC 2.7.8.8
   CDP-1,2-diisohexadecanoylglycerol (14-methyl-pentadecanoyl, iso-C16) + L-serine => CMP + H+ + Phosphatidylserine (14-methyl-pentadecanoyl, iso-C16)  (cytoplasm)
   Genes: ERR2221121.contigs.RAST.CDS.5528

126. isohexadecanoyl-phosphatidylserine decarboxylase, EC 4.1.1.65
   H+ + Phosphatidylserine (14-methyl-pentadecanoyl, iso-C16) => CO2 + Phosphatidylethanolamine (14-methyl-pentadecanoyl, iso-C16)  (cytoplasm)
   Genes: ERR2221121.contigs.RAST.CDS.1492

127. isoheptadecanoyl-glycerol-3-phosphate O-acyltransferase, EC 2.3.1.15
   Glycerol 3-phosphate + fa11coa, Iso-C17:0 CoA Isoheptadecanoyl-CoA => 1-isoheptadecanoyl-sn-glycerol 3-phosphate (15-methyl-hexadecanoyl, iso-C17) + CoA  (cytoplasm)
   Genes: ERR2221121.contigs.RAST.CDS.1214 or (ERR2221121.contigs.RAST.CDS.4514 and ERR2221121.contigs.RAST.CDS.2112)

128. isoheptadecanoyl-1-acylglycerol-3-phosphate O-acyltransferase, EC 2.3.1.51
   1-isoheptadecanoyl-sn-glycerol 3-phosphate (15-methyl-hexadecanoyl, iso-C17) + fa11coa, Iso-C17:0 CoA Isoheptadecanoyl-CoA => CoA + 1,2-diisoheptadecanoyl-sn-glycerol 3-phosphate (15-methyl-hexadecanoyl, iso-C17)  (cytoplasm)
   Genes: ERR2221121.contigs.RAST.CDS.4544

129. isoheptadecanoyl-phosphatidate cytidylyltransferase, EC 2.7.7.41
   CTP + H+ + 1,2-diisoheptadecanoyl-sn-glycerol 3-phosphate (15-methyl-hexadecanoyl, iso-C17) => CDP-1,2-diisoheptadecanoylglycerol (15-methyl-hexadecanoyl, iso-C17) + Diphosphate  (cytoplasm)
   Genes: ERR2221121.contigs.RAST.CDS.2044

130. isoheptadecanoyl-CDPdiacylglycerolsn-glycerol-3-phosphate 3-phosphatidyltransferase, EC 2.7.8.5
   CDP-1,2-diisoheptadecanoylglycerol (15-methyl-hexadecanoyl, iso-C17) + Glycerol 3-phosphate => CMP + H+ + Phosphatidylglycerophosphate (15-methyl-hexadecanoyl, iso-C17)  (cytoplasm)
   Genes: ERR2221121.contigs.RAST.CDS.5007

131. isoheptadecanoyl-Phosphatidylglycerophosphate phosphohydrolase, EC 3.1.3.27
   H2O + Phosphatidylglycerophosphate (15-methyl-hexadecanoyl, iso-C17) => Phosphatidylglycerol (15-methyl-hexadecanoyl, iso-C17) + phosphate  (cytoplasm)
   Genes: ERR2221121.contigs.RAST.CDS.2439 or ERR2221121.contigs.RAST.CDS.4093

132. isoheptadecanoyl-CDPdiacylglycerol-serine O-phosphatidyltransferase, EC 2.7.8.8
   CDP-1,2-diisoheptadecanoylglycerol (15-methyl-hexadecanoyl, iso-C17) + L-serine => CMP + H+ + Phosphatidylserine (15-methyl-hexadecanoyl, iso-C17)  (cytoplasm)
   Genes: ERR2221121.contigs.RAST.CDS.5528

133. isoheptadecanoyl-phosphatidylserine decarboxylase, EC 4.1.1.65
   H+ + Phosphatidylserine (15-methyl-hexadecanoyl, iso-C17) => CO2 + Phosphatidylethanolamine (15-methyl-hexadecanoyl, iso-C17)  (cytoplasm)
   Genes: ERR2221121.contigs.RAST.CDS.1492

134. glycerol-3-phosphate dehydrogenase (NADP), EC 1.1.1.94
   Glycerol 3-phosphate + NADP+ => Dihydroxyacetone phosphate + H+ + NADPH  (cytoplasm)
   Genes: ERR2221121.contigs.RAST.CDS.4358

135. glycerol-3-phosphate dehydrogenase (ubiquinone-8), EC 1.1.99.5
   Glycerol 3-phosphate + Ubiquinone-8 => Dihydroxyacetone phosphate + Ubiquinol-8  (cytoplasm)
   Genes: ERR2221121.contigs.RAST.CDS.4194 or (ERR2221121.contigs.RAST.CDS.5268 and ERR2221121.contigs.RAST.CDS.5267)

136. glycerol-3-phosphate dehydrogenase (menaquinone-8), EC 1.1.99.5
   Glycerol 3-phosphate + Menaquinone 8 => Dihydroxyacetone phosphate + Menaquinol 8  (cytoplasm)
   Genes: ERR2221121.contigs.RAST.CDS.4194 or (ERR2221121.contigs.RAST.CDS.5267 and ERR2221121.contigs.RAST.CDS.5268)

137. glycerol-3-phosphate dehydrogenase (demethylmenaquinone-8), EC 1.1.99.5
   2-Demethylmenaquinone 8 + Glycerol 3-phosphate => 2-Demethylmenaquinol 8 + Dihydroxyacetone phosphate  (cytoplasm)
   Genes: ERR2221121.contigs.RAST.CDS.4194 or (ERR2221121.contigs.RAST.CDS.5268 and ERR2221121.contigs.RAST.CDS.5267)

138. glycerol 3 phosphate dehydrogenase FAD irreversible
   FAD + Glycerol 3-phosphate => Dihydroxyacetone phosphate + FADH2  (cytoplasm)
   Genes: ERR2221121.contigs.RAST.CDS.5268 or ERR2221121.contigs.RAST.CDS.4194 or ERR2221121.contigs.RAST.CDS.5267

139. Phosphatidylserine syntase (n-C14:0), EC 2.7.8.8
   CDP-1,2-ditetradecanoylglycerol + L-serine => CMP + H+ + phosphatidylserine (ditetradecanoyl, n-C14:0)  (cytoplasm)
   Genes: ERR2221121.contigs.RAST.CDS.5528

140. Phosphatidylserine decarboxylase (n-C14:0), EC 4.1.1.65
   H+ + phosphatidylserine (ditetradecanoyl, n-C14:0) => CO2 + phosphatidylethanolamine (ditetradecanoyl, n-C14:0)  (cytoplasm)
   Genes: ERR2221121.contigs.RAST.CDS.1492

141. diacylglycerol kinase (n-C12:0), EC 2.7.1.107
   1,2-Diacyl-sn-glycerol (didodecanoyl, n-C12:0) + ATP => ADP + H+ + 1,2-didodecanoyl-sn-glycerol 3-phosphate  (cytoplasm)
   Genes: ERR2221121.contigs.RAST.CDS.1213

142. diacylglycerol kinase (n-C14:0), EC 2.7.1.107
   1,2-Diacyl-sn-glycerol (ditetradecanoyl, n-C14:0) + ATP => ADP + H+ + 1,2-ditetradecanoyl-sn-glycerol 3-phosphate  (cytoplasm)
   Genes: ERR2221121.contigs.RAST.CDS.1213

143. diacylglycerol kinase (n-C14:1), EC 2.7.1.107
   1,2-Diacyl-sn-glycerol (ditetradec-7-enoyl, n-C14:1) + ATP => ADP + H+ + 1,2-ditetradec-7-enoyl-sn-glycerol 3-phosphate  (cytoplasm)
   Genes: ERR2221121.contigs.RAST.CDS.1213

144. diacylglycerol kinase (n-C16:0), EC 2.7.1.107
   1,2-Diacyl-sn-glycerol (dihexadecanoyl, n-C16:0) + ATP => ADP + H+ + 1,2-dihexadecanoyl-sn-glycerol 3-phosphate  (cytoplasm)
   Genes: ERR2221121.contigs.RAST.CDS.1213

145. diacylglycerol kinase (n-C16:1), EC 2.7.1.107
   1,2-Diacyl-sn-glycerol (dihexadec-9-enoyl, n-C16:1) + ATP => ADP + H+ + 1,2-dihexadec-9-enoyl-sn-glycerol 3-phosphate  (cytoplasm)
   Genes: ERR2221121.contigs.RAST.CDS.1213

146. diacylglycerol kinase (n-C18:0), EC 2.7.1.107
   1,2-Diacyl-sn-glycerol (dioctadecanoyl, n-C18:0) + ATP => ADP + H+ + 1,2-dioctadecanoyl-sn-glycerol 3-phosphate  (cytoplasm)
   Genes: ERR2221121.contigs.RAST.CDS.1213

147. diacylglycerol kinase (n-C18:1), EC 2.7.1.107
   1,2-Diacyl-sn-glycerol (dioctadec-11-enoyl, n-C18:1) + ATP => ADP + H+ + 1,2-dioctadec-11-enoyl-sn-glycerol 3-phosphate  (cytoplasm)
   Genes: ERR2221121.contigs.RAST.CDS.1213

148. Glycerophosphodiester Phosphodiesterase (Glycerophosphocholine), EC 3.1.4.2, 3.1.4.46
   sn-Glycero-3-phosphocholine + H2O => Choline + Glycerol 3-phosphate + H+  (cytoplasm)
   Genes: ERR2221121.contigs.RAST.CDS.4211 or ERR2221121.contigs.RAST.CDS.760 or ERR2221121.contigs.RAST.CDS.4451 or ERR2221121.contigs.RAST.CDS.5265

149. anteisoheptadecanoyl-Diacylglycerol kinase, EC 2.7.1.107
   1,2-Dianteisoheptadecanoyl-sn-glycerol + ATP => ADP + H+ + 1,2-dianteisoheptadecanoyl-sn-glycerol 3-phosphate (14-methyl-hexadecanoyl, anteiso-C17)  (cytoplasm)
   Genes: ERR2221121.contigs.RAST.CDS.1213

150. anteisopentadecanoyl-Diacylglycerol kinase, EC 2.7.1.107
   1,2-Dianteisopentadecanoyl-sn-glycerol + ATP => ADP + H+ + 1,2-dianteisopentadecanoyl-sn-glycerol 3-phosphate (12-methyl-tetradecanoyl, anteiso-C15)  (cytoplasm)
   Genes: ERR2221121.contigs.RAST.CDS.1213

151. isoheptadecanoyl-Diacylglycerol kinase, EC 2.7.1.107
   1,2-Diisoheptadecanoyl-sn-glycerol + ATP => ADP + H+ + 1,2-diisoheptadecanoyl-sn-glycerol 3-phosphate (15-methyl-hexadecanoyl, iso-C17)  (cytoplasm)
   Genes: ERR2221121.contigs.RAST.CDS.1213

152. isohexadecanoyl-Diacylglycerol kinase, EC 2.7.1.107
   1,2-Diisohexadecanoyl-sn-glycerol + ATP => ADP + H+ + 1,2-diisohexadecanoyl-sn-glycerol 3-phosphate (14-methyl-pentadecanoyl, iso-C16)  (cytoplasm)
   Genes: ERR2221121.contigs.RAST.CDS.1213

153. isopentadecanoyl-Diacylglycerol kinase, EC 2.7.1.107
   1,2-Diisopentadecanoyl-sn-glycerol + ATP => ADP + H+ + 1,2-diisopentadecanoyl-sn-glycerol 3-phosphate (13-methyl-tetradecanoyl, iso-C15)  (cytoplasm)
   Genes: ERR2221121.contigs.RAST.CDS.1213

154. isotetradecanoyl-Diacylglycerol kinase, EC 2.7.1.107
   1,2-Diisotetradecanoyl-sn-glycerol + ATP => ADP + H+ + 1,2-diisotetradecanoyl-sn-glycerol 3-phosphate (12-methyl-tridecanoyl, iso-C14)  (cytoplasm)
   Genes: ERR2221121.contigs.RAST.CDS.1213

155. Lysophospholipase L1 (2-acylglycerophosphoethanolamine, n-C12:0), EC 3.1.1.5
   1-Acyl-sn-glycero-3-phosphoethanolamine (n-C12:0) + H2O => laurate + sn-Glycero-3-phosphoethanolamine + H+  (cytoplasm)
   Genes: ERR2221121.contigs.RAST.CDS.1867

156. Glycerophosphodiester phosphodiesterase (Glycerophosphoethanolamine), EC 3.1.4.46
   sn-Glycero-3-phosphoethanolamine + H2O => Ethanolamine + Glycerol 3-phosphate + H+  (cytoplasm)
   Genes: ERR2221121.contigs.RAST.CDS.4211 or ERR2221121.contigs.RAST.CDS.4451 or ERR2221121.contigs.RAST.CDS.760 or ERR2221121.contigs.RAST.CDS.5265

157. Lysophospholipase L1 (2-acylglycerophosphoethanolamine, n-C14:0), EC 3.1.1.5
   1-Acyl-sn-glycero-3-phosphoethanolamine (n-C14:0) + H2O => sn-Glycero-3-phosphoethanolamine + H+ + tetradecanoate (n-C14:0)  (cytoplasm)
   Genes: ERR2221121.contigs.RAST.CDS.1867

158. Lysophospholipase L1 (2-acylglycerophosphoethanolamine, n-C14:1), EC 3.1.1.5
   1-Acyl-sn-glycero-3-phosphoethanolamine (n-C14:1) + H2O => sn-Glycero-3-phosphoethanolamine + H+ + tetradecenoate (n-C14:1)  (cytoplasm)
   Genes: ERR2221121.contigs.RAST.CDS.1867

159. Lysophospholipase L1 (2-acylglycerophosphoethanolamine, n-C16:0), EC 3.1.1.5
   1-Acyl-sn-glycero-3-phosphoethanolamine (n-C16:0) + H2O => sn-Glycero-3-phosphoethanolamine + H+ + Hexadecanoate (n-C16:0)  (cytoplasm)
   Genes: ERR2221121.contigs.RAST.CDS.1867

160. Lysophospholipase L1 (2-acylglycerophosphoethanolamine, n-C16:1), EC 3.1.1.5
   1-Acyl-sn-glycero-3-phosphoethanolamine (n-C16:1) + H2O => sn-Glycero-3-phosphoethanolamine + H+ + Hexadecenoate (n-C16:1)  (cytoplasm)
   Genes: ERR2221121.contigs.RAST.CDS.1867

161. Lysophospholipase L1 (2-acylglycerophosphoethanolamine, n-C18:0), EC 3.1.1.5
   1-Acyl-sn-glycero-3-phosphoethanolamine (n-C18:0) + H2O => sn-Glycero-3-phosphoethanolamine + H+ + octadecanoate (n-C18:0)  (cytoplasm)
   Genes: ERR2221121.contigs.RAST.CDS.1867

162. Lysophospholipase L1 (2-acylglycerophosphoethanolamine, n-C18:1), EC 3.1.1.5
   1-Acyl-sn-glycero-3-phosphoethanolamine (n-C18:1) + H2O => sn-Glycero-3-phosphoethanolamine + H+ + octadecenoate (n-C18:1)  (cytoplasm)
   Genes: ERR2221121.contigs.RAST.CDS.1867

163. Lysophospholipase L1 (2-acylglycerophosphoglycerol, n-C12:0), EC 3.1.1.5
   1-Acyl-sn-glycero-3-phosphoglycerol (n-C12:0) + H2O => laurate + Glycerophosphoglycerol + H+  (cytoplasm)
   Genes: ERR2221121.contigs.RAST.CDS.1867

164. Glycerophosphodiester phosphodiesterase (Glycerophosphoglycerol), EC 3.1.4.46
   Glycerophosphoglycerol + H2O => Glycerol 3-phosphate + Glycerol + H+  (cytoplasm)
   Genes: ERR2221121.contigs.RAST.CDS.4211 or ERR2221121.contigs.RAST.CDS.4451 or ERR2221121.contigs.RAST.CDS.760 or ERR2221121.contigs.RAST.CDS.5265

165. Lysophospholipase L1 (2-acylglycerophosphoglycerol, n-C14:0), EC 3.1.1.5
   1-Acyl-sn-glycero-3-phosphoglycerol (n-C14:0) + H2O => Glycerophosphoglycerol + H+ + tetradecanoate (n-C14:0)  (cytoplasm)
   Genes: ERR2221121.contigs.RAST.CDS.1867

166. Lysophospholipase L1 (2-acylglycerophosphoglycerol, n-C14:1), EC 3.1.1.5
   1-Acyl-sn-glycero-3-phosphoglycerol (n-C14:1) + H2O => Glycerophosphoglycerol + H+ + tetradecenoate (n-C14:1)  (cytoplasm)
   Genes: ERR2221121.contigs.RAST.CDS.1867

167. Lysophospholipase L1 (2-acylglycerophosphoglycerol, n-C16:0), EC 3.1.1.5
   1-Acyl-sn-glycero-3-phosphoglycerol (n-C16:0) + H2O => Glycerophosphoglycerol + H+ + Hexadecanoate (n-C16:0)  (cytoplasm)
   Genes: ERR2221121.contigs.RAST.CDS.1867

168. Lysophospholipase L1 (2-acylglycerophosphoglycerol, n-C16:1), EC 3.1.1.5
   1-Acyl-sn-glycero-3-phosphoglycerol (n-C16:1) + H2O => Glycerophosphoglycerol + H+ + Hexadecenoate (n-C16:1)  (cytoplasm)
   Genes: ERR2221121.contigs.RAST.CDS.1867

169. Lysophospholipase L1 (2-acylglycerophosphoglycerol, n-C18:0), EC 3.1.1.5
   1-Acyl-sn-glycero-3-phosphoglycerol (n-C18:0) + H2O => Glycerophosphoglycerol + H+ + octadecanoate (n-C18:0)  (cytoplasm)
   Genes: ERR2221121.contigs.RAST.CDS.1867

170. Lysophospholipase L1 (2-acylglycerophosphoglycerol, n-C18:1), EC 3.1.1.5
   1-Acyl-sn-glycero-3-phosphoglycerol (n-C18:1) + H2O => Glycerophosphoglycerol + H+ + octadecenoate (n-C18:1)  (cytoplasm)
   Genes: ERR2221121.contigs.RAST.CDS.1867

171. Lysophospholipase L2 (2-acylglycerophosphotidate, n-C12:0), EC 3.1.1.5
   2-dodecanoyl-sn-glycerol 3-phosphate + H2O => laurate + Glycerol 3-phosphate + 2 H+  (cytoplasm)
   Genes: ERR2221121.contigs.RAST.CDS.1867

172. Lysophospholipase L2 (2-acylglycerophosphotidate, n-C14:0), EC 3.1.1.5
   2-tetradecanoyl-sn-glycerol 3-phosphate + H2O => Glycerol 3-phosphate + 2 H+ + tetradecanoate (n-C14:0)  (cytoplasm)
   Genes: ERR2221121.contigs.RAST.CDS.1867

173. Lysophospholipase L2 (2-acylglycerophosphotidate, n-C14:1), EC 3.1.1.5
   2-tetradec-7-enoyl-sn-glycerol 3-phosphate + H2O => Glycerol 3-phosphate + 2 H+ + tetradecenoate (n-C14:1)  (cytoplasm)
   Genes: ERR2221121.contigs.RAST.CDS.1867

174. Lysophospholipase L2 (2-acylglycerophosphotidate, n-C16:0), EC 3.1.1.5
   2-hexadecanoyl-sn-glycerol 3-phosphate + H2O => Glycerol 3-phosphate + 2 H+ + Hexadecanoate (n-C16:0)  (cytoplasm)
   Genes: ERR2221121.contigs.RAST.CDS.1867

175. Lysophospholipase L2 (2-acylglycerophosphotidate, n-C16:1), EC 3.1.1.5
   2-hexadec-9-enoyl-sn-glycerol 3-phosphate + H2O => Glycerol 3-phosphate + 2 H+ + Hexadecenoate (n-C16:1)  (cytoplasm)
   Genes: ERR2221121.contigs.RAST.CDS.1867

176. Lysophospholipase L2 (2-acylglycerophosphotidate, n-C18:0), EC 3.1.1.5
   2-octadecanoyl-sn-glycerol 3-phosphate + H2O => Glycerol 3-phosphate + 2 H+ + octadecanoate (n-C18:0)  (cytoplasm)
   Genes: ERR2221121.contigs.RAST.CDS.1867

177. Lysophospholipase L2 (2-acylglycerophosphotidate, n-C18:1), EC 3.1.1.5
   2-octadec-11-enoyl-sn-glycerol 3-phosphate + H2O => Glycerol 3-phosphate + 2 H+ + octadecenoate (n-C18:1)  (cytoplasm)
   Genes: ERR2221121.contigs.RAST.CDS.1867

178. Lysophospholipase L2 (2-acylglycerophosphoethanolamine, n-C12:0), EC 3.1.1.5
   2-Acyl-sn-glycero-3-phosphoethanolamine (n-C12:0) + H2O => laurate + sn-Glycero-3-phosphoethanolamine + H+  (cytoplasm)
   Genes: ERR2221121.contigs.RAST.CDS.1867

179. Lysophospholipase L2 (2-acylglycerophosphoethanolamine, n-C14:0), EC 3.1.1.5
   2-Acyl-sn-glycero-3-phosphoethanolamine (n-C14:0) + H2O => sn-Glycero-3-phosphoethanolamine + H+ + tetradecanoate (n-C14:0)  (cytoplasm)
   Genes: ERR2221121.contigs.RAST.CDS.1867

180. Lysophospholipase L2 (2-acylglycerophosphoethanolamine, n-C14:1), EC 3.1.1.5
   2-Acyl-sn-glycero-3-phosphoethanolamine (n-C14:1) + H2O => sn-Glycero-3-phosphoethanolamine + H+ + tetradecenoate (n-C14:1)  (cytoplasm)
   Genes: ERR2221121.contigs.RAST.CDS.1867

181. Lysophospholipase L2 (2-acylglycerophosphoethanolamine, n-C16:0), EC 3.1.1.5
   2-Acyl-sn-glycero-3-phosphoethanolamine (n-C16:0) + H2O => sn-Glycero-3-phosphoethanolamine + H+ + Hexadecanoate (n-C16:0)  (cytoplasm)
   Genes: ERR2221121.contigs.RAST.CDS.1867

182. Lysophospholipase L2 (2-acylglycerophosphoethanolamine, n-C16:1), EC 3.1.1.5
   2-Acyl-sn-glycero-3-phosphoethanolamine (n-C16:1) + H2O => sn-Glycero-3-phosphoethanolamine + H+ + Hexadecenoate (n-C16:1)  (cytoplasm)
   Genes: ERR2221121.contigs.RAST.CDS.1867

183. Lysophospholipase L2 (2-acylglycerophosphoethanolamine, n-C18:0), EC 3.1.1.5
   2-Acyl-sn-glycero-3-phosphoethanolamine (n-C18:0) + H2O => sn-Glycero-3-phosphoethanolamine + H+ + octadecanoate (n-C18:0)  (cytoplasm)
   Genes: ERR2221121.contigs.RAST.CDS.1867

184. Lysophospholipase L2 (2-acylglycerophosphoethanolamine, n-C18:1), EC 3.1.1.5
   2-Acyl-sn-glycero-3-phosphoethanolamine (n-C18:1) + H2O => sn-Glycero-3-phosphoethanolamine + H+ + octadecenoate (n-C18:1)  (cytoplasm)
   Genes: ERR2221121.contigs.RAST.CDS.1867

185. Lysophospholipase L2 (2-acylglycerophosphoglycerol, n-C12:0), EC 3.1.1.5
   2-Acyl-sn-glycero-3-phosphoglycerol (n-C12:0) + H2O => laurate + Glycerophosphoglycerol + H+  (cytoplasm)
   Genes: ERR2221121.contigs.RAST.CDS.1867

186. Lysophospholipase L2 (2-acylglycerophosphoglycerol, n-C14:0), EC 3.1.1.5
   2-Acyl-sn-glycero-3-phosphoglycerol (n-C14:0) + H2O => Glycerophosphoglycerol + H+ + tetradecanoate (n-C14:0)  (cytoplasm)
   Genes: ERR2221121.contigs.RAST.CDS.1867

187. Lysophospholipase L2 (2-acylglycerophosphoglycerol, n-C14:1), EC 3.1.1.5
   2-Acyl-sn-glycero-3-phosphoglycerol (n-C14:1) + H2O => Glycerophosphoglycerol + H+ + tetradecenoate (n-C14:1)  (cytoplasm)
   Genes: ERR2221121.contigs.RAST.CDS.1867

188. Lysophospholipase L2 (2-acylglycerophosphoglycerol, n-C16:0), EC 3.1.1.5
   2-Acyl-sn-glycero-3-phosphoglycerol (n-C16:0) + H2O => Glycerophosphoglycerol + H+ + Hexadecanoate (n-C16:0)  (cytoplasm)
   Genes: ERR2221121.contigs.RAST.CDS.1867

189. Lysophospholipase L2 (2-acylglycerophosphoglycerol, n-C16:1), EC 3.1.1.5
   2-Acyl-sn-glycero-3-phosphoglycerol (n-C16:1) + H2O => Glycerophosphoglycerol + H+ + Hexadecenoate (n-C16:1)  (cytoplasm)
   Genes: ERR2221121.contigs.RAST.CDS.1867

190. Lysophospholipase L2 (2-acylglycerophosphoglycerol, n-C18:0), EC 3.1.1.5
   2-Acyl-sn-glycero-3-phosphoglycerol (n-C18:0) + H2O => Glycerophosphoglycerol + H+ + octadecanoate (n-C18:0)  (cytoplasm)
   Genes: ERR2221121.contigs.RAST.CDS.1867

191. Lysophospholipase L2 (2-acylglycerophosphoglycerol, n-C18:1), EC 3.1.1.5
   2-Acyl-sn-glycero-3-phosphoglycerol (n-C18:1) + H2O => Glycerophosphoglycerol + H+ + octadecenoate (n-C18:1)  (cytoplasm)
   Genes: ERR2221121.contigs.RAST.CDS.1867